Glycine biosynthesis in Flavobacterium enshiense DK69

Class: Amino-acid biosynthesis. Proteins placed by automatic annotation (unreviewed entries).

Sub-pathway: glycine from L-serine
Step 1 of 1: glycine hydroxymethyltransferase (EC 2.1.2.1). Genes: glyA (Q767_08835, V6S160)
  (6R)-5,10-methylene-5,6,7,8-tetrahydrofolate + glycine + H2O = (6S)-5,6,7,8-tetrahydrofolate + L-serine [RHEA:15481]
